AMP biosynthesis via salvage pathway in Ancylobacter aquaticus

Class: Purine metabolism. Proteins placed by automatic annotation (unreviewed entries).

Sub-pathway: AMP from ADP
Step 1 of 1: adenylate kinase (EC 2.7.4.3). Genes: adk (EV667_1901, A0A4R1HZP9)
  AMP + ATP = 2 ADP [RHEA:12973]
